Polypeptide chain elongation in Pullulanibacillus camelliae

Class: Protein biosynthesis. Proteins placed by automatic annotation (unreviewed entries).

Other members. Genes: efp (GCM10011391_26770, A0A8J2YJ52)
